# Amino acid metabolism > biosynthesis > aspartate family > aspartate-derived amino acids > isoleucine > ketol-acid reductoisomerase

Organism: Vanilla planifolia
Source: MapMan bin assignment (PLAZA 5.0)

Genes assigned to this bin (1):
- HPP92_020168

Identifier: 4.1.2.2.8.4
Parent bin: Amino acid metabolism > biosynthesis > aspartate family > aspartate-derived amino acids > isoleucine
